L-proline biosynthesis in Candidatus Acidianus copahuensis

Class: Amino-acid biosynthesis. Proteins placed by automatic annotation (unreviewed entries).

Sub-pathway: L-proline from L-glutamate 5-semialdehyde
Step 1 of 1: pyrroline-5-carboxylate reductase (EC 1.5.1.2). Genes: proC (CM19_11905, A0A031LKN8)
  L-proline + NADP(+) = (S)-1-pyrroline-5-carboxylate + NADPH + 2 H(+) [RHEA:14109]
  L-proline + NAD(+) = (S)-1-pyrroline-5-carboxylate + NADH + 2 H(+) [RHEA:14105]
